L-tryptophan biosynthesis in Ciceribacter lividus

Class: Amino-acid biosynthesis. Proteins placed by automatic annotation (unreviewed entries).

Sub-pathway: L-tryptophan from chorismate
Step 1 of 5: anthranilate synthase (EC 4.1.3.27). Genes: DFR48_101182 (A0A6I7HSM1)
  chorismate + L-glutamine = anthranilate + pyruvate + L-glutamate + H(+) [RHEA:21732]
Step 2 of 5: anthranilate phosphoribosyltransferase (EC 2.4.2.18). Genes: trpD (DFR48_105210, A0A6I7HNK8)
  N-(5-phospho-beta-D-ribosyl)anthranilate + diphosphate = 5-phospho-alpha-D-ribose 1-diphosphate + anthranilate [RHEA:11768]
Step 3 of 5: phosphoribosylanthranilate isomerase (EC 5.3.1.24). Genes: trpF (DFR48_11448, A0A6I7HHF6)
  N-(5-phospho-beta-D-ribosyl)anthranilate = 1-(2-carboxyphenylamino)-1-deoxy-D-ribulose 5-phosphate [RHEA:21540]
Step 4 of 5: indole-3-glycerol-phosphate synthase (EC 4.1.1.48). Genes: trpC (DFR48_105209, A0A6I7HQG0)
  1-(2-carboxyphenylamino)-1-deoxy-D-ribulose 5-phosphate + H(+) = (1S,2R)-1-C-(indol-3-yl)glycerol 3-phosphate + CO2 + H2O [RHEA:23476]
Step 5 of 5: tryptophan synthase (EC 4.2.1.20). Genes: trpA (DFR48_11450, A0A6I7HI18), trpB (DFR48_11449, A0A6I7HID3)
  (1S,2R)-1-C-(indol-3-yl)glycerol 3-phosphate + L-serine = D-glyceraldehyde 3-phosphate + L-tryptophan + H2O [RHEA:10532]
